Pathway: Folate transport and metabolism - Leishmania enriettii
KEGG pathway lenr04981
Organism: Leishmania enriettii (Eukaryotes > Protists > Euglenozoa > Kinetoplasts)
Genes are placed on KEGG's reference pathway by orthology. The organism may not use every step.
Class: Organismal Systems > Digestive system

[Genes]
  CUR178_03164 (94170410): methylenetetrahydrofolate dehydrogenase (NADP+) / methenyltetrahydrofolate cyclohydrolase / formyltetrahydrofolate synthetase [K00288; EC 1.5.1.5, 3.5.4.9, 6.3.4.3]
  CUR178_00673 (94167964): homocysteine S-methyltransferase [K00547; EC 2.1.1.10]
  CUR178_06539 (94173715): 5-methyltetrahydrofolate--homocysteine methyltransferase [K00548; EC 2.1.1.13]
  CUR178_04614 (94171831): glycine hydroxymethyltransferase [K00600; EC 2.1.2.1]
  CUR178_04824 (94172033): glycine hydroxymethyltransferase [K00600; EC 2.1.2.1]
  CUR178_00306 (94167605): ATP-binding cassette, subfamily G (WHITE), member 2 [K05681]
